One subsystem of phaeogem Undaria pinnatifida, a genome-scale metabolic model of Undaria pinnatifida: 6 reactions and 26 genes.

- D-sedoheptulose 7-phosphate + diphosphate <-> D-sedoheptulose 1,7-bisphosphate + phosphate + H+ in the cytosol. RXN-21730, encoded by UNPIN0003CG0060.
- D-sedoheptulose 1,7-bisphosphate <-> glycerone phosphate + D-erythrose 4-phosphate in the cytosol. Sedoheptulose 1,7-bisphosphate D-glyceraldehyde-3-phosphate-lyase, encoded by (UNPIN1258CG0050) or (UNPIN2315CG0030) or (UNPIN0026CG0150) or (UNPIN0294CG0050) or (UNPIN0059CG0310) or (UNPIN0001CG1430) or (UNPIN0384CG0130) or (UNPIN1159CG0030 and UNPIN1492CG0040) or (UNPIN1159CG0030 and UNPIN1258CG0050 and UNPIN1492CG0040) or (UNPIN0211CG0270) or (UNPIN1976CG0010).
- D-erythrose 4-phosphate + D-xylulose 5-phosphate <-> β-D-fructofuranose 6-phosphate + D-glyceraldehyde 3-phosphate in the cytosol. D-Fructose 6-phosphate:D-glyceraldehyde-3-phosphate glycolaldehyde transferase, encoded by (UNPIN0279CG0150) or (UNPIN0279CG0040) or (UNPIN0354CG0140) or (UNPIN0224CG0020) or (UNPIN0439CG0070 and UNPIN0439CG0030).
- D-sedoheptulose 7-phosphate + D-glyceraldehyde 3-phosphate <-> D-ribose 5-phosphate + D-xylulose 5-phosphate in the cytosol. Sedoheptulose-7-phosphate:D-glyceraldehyde-3-phosphate, encoded by (UNPIN0224CG0020) or (UNPIN0439CG0070 and UNPIN0439CG0030) or (UNPIN0354CG0140) or (UNPIN0279CG0040) or (UNPIN0279CG0150).
- D-ribose 5-phosphate <-> D-ribulose 5-phosphate in the cytosol. D-Ribose-5-phosphate ketol-isomerase, encoded by (UNPIN0304CG0130) or (UNPIN0263CG0220 and UNPIN0141CG0010 and UNPIN3097CG0010) or (UNPIN0263CG0220) or (UNPIN0141CG0010 and UNPIN3097CG0010) or (UNPIN0188CG0270).
- D-ribulose 5-phosphate <-> D-xylulose 5-phosphate in the cytosol. D-Ribulose-5-phosphate 3-epimerase, encoded by (UNPIN0827CG0100) or (UNPIN0331CG0090) or (UNPIN1368CG0010).

Genes: UNPIN0224CG0020, UNPIN0439CG0070, UNPIN0439CG0030, UNPIN0354CG0140, UNPIN0279CG0040, UNPIN0279CG0150, UNPIN0304CG0130, UNPIN0263CG0220, UNPIN0141CG0010, UNPIN3097CG0010, UNPIN0188CG0270, UNPIN0827CG0100, UNPIN0331CG0090, UNPIN1368CG0010, UNPIN0003CG0060, UNPIN1258CG0050, UNPIN2315CG0030, UNPIN0026CG0150, UNPIN0294CG0050, UNPIN0059CG0310, UNPIN0001CG1430, UNPIN0384CG0130, UNPIN1159CG0030, UNPIN1492CG0040, UNPIN0211CG0270, UNPIN1976CG0010

Subsystem: pentose phosphate pathway (non-oxidative branch) II